Organism: Rattus norvegicus (translated from human by orthology)

Regulation collected from pathway and interaction resources:
- Phosphorylation at Ser161 by Mapk3 [PhosphoSite]; Mapk1 [PhosphoSite]
- Phosphorylation at Ser348 by Mapk3 [PhosphoSite]; Mapk1 [PhosphoSite]
- Phosphorylation at Thr499 by Camk2d [PhosphoSite]

Target: Cacnb1
Identifier: P54283
Protein name: Voltage-dependent L-type calcium channel subunit beta-1